Cellular respiration > oxidative phosphorylation
Allium sativum, MapMan bin assignment (PLAZA 5.0)

Identifier: 2.4
Parent bin: Cellular respiration
Child terms with annotated genes: Cellular respiration > oxidative phosphorylation > NADH dehydrogenase complex (90); Cellular respiration > oxidative phosphorylation > alternative NAD(P)H dehydrogenase activities (14); Cellular respiration > oxidative phosphorylation > cytochrome c reductase complex (27); Cellular respiration > oxidative phosphorylation > cytochrome c (39); Cellular respiration > oxidative phosphorylation > cytochrome c oxidase complex (37); Cellular respiration > oxidative phosphorylation > ATP synthase complex (58)

Cellular respiration > oxidative phosphorylation > NADH dehydrogenase complex (90):
Asa5G03513, Asa0G05420, Asa5G02997, Asa1G02862, Asa7G05155, Asa7G01958, Asa2G02227, Asa6G00402, Asa2G07135, Asa8G00817, Asa7G02340, Asa7G02438, Asa5G00097, Asa6G02471, Asa6G04526, Asa6G01018, Asa4G06096, Asa7G03400, Asa1G00316, Asa4G00825, Asa0G04094, Asa1G02866, Asa0G02716, Asa0G00168, Asa7G04859,
Asa1G02865, Asa0G00528, Asa4G03678, Asa4G01867, Asa8G00048, Asa1G01328, Asa6G00830, Asa0G03290, Asa4G04712, Asa6G01458, Asa2G06859, Asa0G03840, Asa4G01086, Asa0G01471, Asa2G00417, Asa7G00242, Asa2G03190, Asa2G04212, Asa6G05389, Asa6G02897, Asa8G00441, Asa5G02662, Asa2G01364, Asa8G00980, Asa1G03484,
Asa5G01352, Asa3G01496, Asa0G01724, Asa6G00883, Asa0G00563, Asa4G05914, Asa1G04885, Asa6G01195, Asa3G00501, Asa7G07122, Asa7G01308, Asa3G04240, Asa3G02047, Asa5G00586, Asa1G04455, Asa2G00416, Asa4G04577, Asa1G02924, Asa2G01336, Asa2G04176, Asa7G02625, Asa3G04049, Asa1G04110, Asa6G05520, Asa1G01897,
Asa6G06039, Asa6G05987, Asa6G00606, Asa4G02028, Asa4G01098, Asa7G06224, Asa5G00158, Asa5G00881, Asa7G00243, Asa8G05574, Asa4G03676, Asa4G01945, Asa4G02994, Asa7G02240, Asa5G02380

Cellular respiration > oxidative phosphorylation > alternative NAD(P)H dehydrogenase activities (14):
Asa0G04455 Asa0G05324 Asa1G03139 Asa2G04990 Asa2G07009 Asa4G05526 Asa4G05527 Asa4G05656 Asa5G03338 Asa6G00309 Asa6G00613 Asa6G03921 Asa6G04506 Asa8G05171

Cellular respiration > oxidative phosphorylation > cytochrome c reductase complex (27):
Asa5G04857, Asa5G02602, Asa6G02338, Asa7G06239, Asa4G05932, Asa4G04578, Asa4G05356, Asa6G05523, Asa6G00289, Asa7G00103, Asa6G05516, Asa4G00070, Asa6G02561, Asa5G03128, Asa0G01920, Asa0G05541, Asa7G04338, Asa7G00417, Asa0G05415, Asa2G04649, Asa7G04121, Asa7G05459, Asa7G04459, Asa0G03327, Asa0G00074,
Asa5G00778, Asa5G01587

Cellular respiration > oxidative phosphorylation > cytochrome c (39):
Asa5G01747, Asa7G07418, Asa7G07419, Asa7G07420, Asa0G05067, Asa3G02179, Asa5G06067, Asa3G03309, Asa8G01639, Asa8G06110, Asa7G06745, Asa6G00288, Asa7G07010, Asa5G02665, Asa3G02177, Asa6G02161, Asa1G00994, Asa8G03052, Asa0G04782, Asa0G04616, Asa2G02736, Asa0G03529, Asa6G03661, Asa0G03291, Asa1G04888,
Asa5G06115, Asa6G03664, Asa3G03792, Asa7G05371, Asa8G01631, Asa3G00725, Asa1G01281, Asa4G00069, Asa0G00880, Asa2G06537, Asa8G05218, Asa6G00276, Asa4G00071, Asa6G06134

Cellular respiration > oxidative phosphorylation > cytochrome c oxidase complex (37):
- Asa0G02714
- Asa0G03328
- Asa0G04058
- Asa1G00839
- Asa1G01327
- Asa1G03055
- Asa2G04761
- Asa2G04813
- Asa2G05629
- Asa2G06104
- Asa3G01706
- Asa3G02338
- Asa3G02442
- Asa3G03306
- Asa3G03472
- Asa4G03008
- Asa4G04316
- Asa5G00676
- Asa5G01889
- Asa5G04449
- Asa6G00275
- Asa6G04414
- Asa6G05062
- Asa6G05065
- Asa6G05104
- Asa6G06557
- Asa7G01036
- Asa7G01120
- Asa7G04133
- Asa7G04651
- Asa7G04657
- Asa7G06047
- Asa7G06091
- Asa7G07366
- Asa8G01863
- Asa8G01871
- Asa8G05237

Cellular respiration > oxidative phosphorylation > ATP synthase complex (58):
- Asa8G05596
- Asa7G00823
- Asa8G01633
- Asa8G05991
- Asa2G06767
- Asa3G02720
- Asa6G04081
- Asa2G01317
- Asa8G01283
- Asa6G00277
- Asa0G03058
- Asa2G04981
- Asa3G03580
- Asa2G00414
- Asa8G05708
- Asa6G06561
- Asa8G02062
- Asa1G01628
- Asa7G03363
- Asa2G00415
- Asa8G01659
- Asa4G01001
- Asa5G03301
- Asa6G01358
- Asa2G04982
- Asa6G03442
- Asa2G06833
- Asa6G03863
- Asa2G01319
- Asa8G05709
- Asa6G00020
- Asa8G00412
- Asa3G02355
- Asa6G05676
- Asa8G05223
- Asa7G07528
- Asa4G02475
- Asa5G03566
- Asa0G02712
- Asa2G01821
- Asa0G04111
- Asa4G03261
- Asa3G02486
- Asa7G04029
- Asa1G00744
- Asa6G04566
- Asa8G01636
- Asa1G04120
- Asa8G01632
- Asa0G02599
- Asa6G02760
- Asa7G04992
- Asa2G04663
- Asa0G05110
- Asa4G02635
- Asa1G03419
- Asa6G03457
- Asa8G03199
